Organism: Triticum aestivum
Source: PlantRegMap (part 12 of 12)

Genes with the motif in their promoter, continued:
Traes_5BL_264CF5D38, Traes_6AS_E19A617F5, Traes_2BS_06CB46BEF, Traes_4DS_5B754E819, Traes_5DL_31D99A5E4, TRAES3BF046300020CFD_g, Traes_4AL_08650B7FC, Traes_6AL_494D68160, Traes_1BL_722C8BEE9, Traes_4AL_508BBC1E9, Traes_5BL_5BCA1F69E1, TRAES3BF034800060CFD_g, Traes_3AS_6B6E98D66, Traes_7AS_ECE4D9470, Traes_6DS_569545CCF, Traes_1AL_9C4533AF7, Traes_6DL_B63C122DF, TRAES3BF069600180CFD_g, Traes_6AS_297668589, Traes_6DS_10AF3149F1, Traes_1AL_05087C139, Traes_7AL_1A2E3CC90, Traes_1AL_928B9DEB9, TRAES3BF034600070CFD_g, Traes_2BL_7CFF9C97A,
Traes_2BL_6A1CBAB60, Traes_7AS_71E506BAE, Traes_3AL_BB77A79B0, Traes_6AL_39CF1CF23, Traes_2AL_79FAAA6E1, Traes_2BL_37FD642101, Traes_1AL_6DCF85138, Traes_4AL_FB116374D, Traes_4BS_CA5BAEA4C, Traes_7DL_561ABA396, Traes_5BL_27472CB6F, Traes_6DL_09B11D518, Traes_7AL_22BBA29CE, Traes_3AS_683116F59, Traes_2DL_C1D7C8F5E, Traes_2AS_AB8F65F31, Traes_5BL_E77938325, TRAES3BF042300020CFD_g, Traes_6AL_CFC7B61F3, Traes_5DS_2231614CA, Traes_3AS_D6C94F9F1, TRAES3BF117500020CFD_g, Traes_4AS_024E8FAF4, Traes_6DL_3B8B49732, TRAES3BF021600190CFD_g,
Traes_5DS_057D02574, Traes_6DL_2D00077AB, Traes_5DL_128F9DE77, Traes_5DS_392CA35C8, Traes_4AL_DEF671AF7, TRAES3BF044100050CFD_TG, Traes_1DL_88F098467, Traes_2BL_CA7D42FB7, Traes_5BL_A1E6FC74F, Traes_2AS_4C8946356, TRAES3BF261600020CFD_g, Traes_6AS_9E700E538, TRAES3BF115000040CFD_g, Traes_1AL_1E7404054, Traes_2DL_D13018A01, Traes_6DL_E1CEB78EC, Traes_5BL_3B0AA08A8, Traes_5BL_BFF862CDC, Traes_3DL_624F45185, Traes_1AL_91299CB97, Traes_7DL_9159FD391, Traes_5BL_67EA82CE61, Traes_2BS_664D1B3CC, Traes_4AL_E44957DDF, Traes_2AL_FE1C7ECBA1,
TRAES3BF026300020CFD_g, Traes_4AL_A968ABA88, Traes_2BL_89C666155, Traes_5BL_44E3609A7, TRAES3BF110100110CFD_g, Traes_7DL_5146AFD0A, Traes_1AL_BCF6D4905, Traes_5DS_AB49D55A9, Traes_6AL_0FD5F8209, Traes_5AL_91CC4D19C, Traes_2AS_4C39C8500, Traes_7AS_DE61FE07F, Traes_2AS_52D58DF7F, Traes_7AS_64C50CBD5, Traes_2BL_D5501D929, Traes_6AL_02A36B4FC, TRAES3BF274500020CFD_g, TRAES3BF266400080CFD_g, Traes_5DS_4EBE5360A, Traes_4BS_23E4739D7, Traes_1AL_C544E6828, Traes_7AS_DA93FCA8D, TRAES3BF030800010CFD_g, TRAES3BF045500270CFD_g, Traes_5BL_3DC0729AB,
Traes_5DS_918947860, Traes_2DS_1500B6F52, Traes_6AS_76BD81573, Traes_4BL_097D9E8A8, Traes_5BL_4B2CD12B91, TRAES3BF064700080CFD_g, TRAES3BF077500030CFD_g, Traes_1AL_EEF9D88DA, Traes_2BS_639563809, Traes_4DS_CD3A1E1DD, Traes_5BL_35AB5F3FB, Traes_2BL_691925EC1, Traes_4DL_0C471BEB4, TRAES3BF070900050CFD_g, TRAES3BF045500060CFD_g, Traes_6DS_1188E0036, TRAES3BF274200030CFD_g, Traes_6BS_65AC9B359, Traes_5BL_9581C95D5, Traes_1AL_EA4807F41, Traes_1AL_5CBC378D9, Traes_5BL_1D5232649, Traes_6AS_FFD6817C2, Traes_5DL_34C4CB69F, Traes_4DL_DD4620E07,
EPlTAEG00000005328, Traes_2DL_E148EE533, Traes_2AL_26065F906, Traes_7AL_DE76CB46D, Traes_2DL_E42656619, Traes_2DL_BC765BC5F, Traes_1BL_F65DE7954, Traes_3AL_AAF026960, TRAES3BF004600020CFD_g, Traes_6BL_3F2CEE590, Traes_7AL_3368D0B07, Traes_1DS_5A7302FDE, Traes_6AL_54F860B27, Traes_7BL_3902E0349, Traes_2BL_330B3E26C, Traes_7AS_EAB27E725, Traes_2DL_A13890AF4, Traes_2BL_5252814AB, Traes_5AL_D192E4CE6, Traes_4DL_B570167F5, Traes_7DL_1E77D2935, Traes_2AL_33548C662, Traes_6AL_5E8154BE8, TRAES3BF168900070CFD_g, Traes_1BL_E7A59AA9C,
Traes_5DL_9AB2A256B, Traes_5BL_925771F1E, Traes_2AL_FA28A652B, Traes_5BL_68BDA8BC7, Traes_6AL_CACE71FF7, Traes_4DL_D36B02273, Traes_1AL_77BAF092B, Traes_5BL_B038BE0A3, TRAES3BF075800150CFD_g, Traes_2AL_04F330EDC, Traes_2AS_5A5258192, Traes_7DS_6E9EFAF5F, Traes_5DL_C65153D64, TRAES3BF056300010CFD_g, EPlTAEG00000006166, Traes_4AL_1824336B8, Traes_2AS_46D52F2BB, Traes_2DS_3E1E542CE, TRAES3BF021500010CFD_g, Traes_2BL_4FF9C2481, Traes_5BL_E17ABC728, Traes_4BL_C3267759F, Traes_5DS_33428252D, Traes_5BL_6A6ADFBCF, Traes_1AS_CBD6D1EA5,
Traes_5BL_CC8317627, Traes_6DL_6C1ACB92E, TRAES3BF090000010CFD_g, Traes_2BL_7EEB04C4B, Traes_3DS_65BBFA5B9, Traes_6DL_D65B5E33F, Traes_5BL_18A9BA437, Traes_6DS_39D78B2B5, TRAES3BF061100040CFD_g, Traes_2AS_CF8E99C5D, Traes_4BS_8C4CE6CA0, Traes_4AL_3A056AC66, Traes_6DL_508A929E4, Traes_6DS_AB82EC92A, Traes_1DS_3151CAEB0, Traes_3AL_DDD7627D7, Traes_6AS_29B3E9858, TRAES3BF074800060CFD_g, Traes_7AL_05AC81CDF, Traes_4AL_8BCEBDE03, Traes_7AL_39C09F160, Traes_2AS_48A3F9466, TRAES3BF034200100CFD_g, Traes_2DL_3A3C65B84, Traes_2AS_43F1E3236,
TRAES3BF024300160CFD_g, Traes_3AL_F067BB20E, Traes_2DL_15E8AFE30, Traes_2BL_1D68D06FF, Traes_2BS_BA1828698, TRAES3BF072400060CFD_g, Traes_6AS_AFBB715C3, Traes_7DL_36C6B4587, Traes_5DS_D32C9EE2C, TRAES3BF066100010CFD_g, Traes_5DS_0F8293B77, Traes_7DS_552FE43B8, Traes_7DS_25B02BA46, TRAES3BF011700040CFD_g, TRAES3BF026600020CFD_g, EPlTAEG00000004118, Traes_7BL_A7120C76A, EPlTAEG00000006572, Traes_6DL_023A8C257, Traes_4AL_4DD2D3F7B, Traes_2AL_3FE5DF00C, TRAES3BF049800100CFD_g, Traes_7AL_662851598, TRAES3BF024300050CFD_g, Traes_5BS_9AD74E09C,
Traes_7DL_A640AF6D1, Traes_6AS_EB590F732, Traes_1AL_D7C0EC7C1, Traes_2DL_5B1AB0DE9, Traes_2AL_747B94B2A, Traes_5DL_3DD5E98D9, Traes_1DS_8E03A795F, Traes_7DS_CA534661F, Traes_6AS_79C590688, Traes_4DS_F0A04A0EC, Traes_1BL_E1C2BEBE7, Traes_5AL_BEFB7967F, Traes_1BS_493994062, Traes_5AL_1311205EE, TRAES3BF123100010CFD_g, Traes_7BL_9D56CA779, Traes_1BS_12A93E46E, Traes_3B_49E1FE57E, Traes_7DS_57C5B83611, Traes_5BL_A939C0E65, Traes_2BL_454DE91D3, Traes_7BL_2E8D51D7B, Traes_7AL_CA0186AF1, TRAES3BF092000090CFD_g, Traes_1AS_9178EFCEF,
Traes_5BL_3F974DAE8, Traes_6DL_3AE745E40, Traes_2BS_1AC0B9321, Traes_2BS_9BF3F0F0D, Traes_4DL_AFCE2579B, Traes_7AS_E66C3CC1B, Traes_4AS_A31F05466, TRAES3BF056700010CFD_g, Traes_1BS_3C7F75D5F, TRAES3BF085200040CFD_g, Traes_2BS_D44E4B43A, EPlTAEG00000006516, Traes_4AL_5D769AED8, Traes_1AL_8A2F48E0A, Traes_2BL_26727A61C, Traes_2AS_3B7BE6FDC, Traes_5AL_CE7CF8B0E, Traes_1AS_621C9CE9F, Traes_1BL_0BF7D21D4, TRAES3BF115000070CFD_g, TRAES3BF030400060CFD_g, EPlTAEG00000004451, Traes_5DL_3AEB546E0, Traes_4AL_F649B2C34, Traes_4BS_30AB4C61D,
Traes_6DL_13703732A, Traes_2AL_B25331E87, TRAES3BF059200020CFD_g, TRAES3BF001400010CFD_g, Traes_2DL_96CDCFCC2, TRAES3BF278100030CFD_g, Traes_7DL_D350B7C25, Traes_5DL_7AA7E1A49, Traes_2BL_C0F91895A, Traes_5DL_487C54CF8, Traes_2DL_956D30E9F, Traes_1DL_27ED0AD1A, Traes_1BS_8927B4ADE1, Traes_2DL_3044893D1, Traes_2BS_18158906C, Traes_2BL_ADA6E311B, Traes_4DL_4DC47F0501, Traes_7DL_62ED0C2D9, Traes_5BL_B59027317, Traes_1AS_90F3120F8, TRAES3BF021600120CFD_g, TRAES3BF061600170CFD_g, Traes_3B_1B1E1E2B1, Traes_2BL_BFDD17553, Traes_5BL_4FF2C7B941,
Traes_2AL_AF8579235, Traes_5DL_90507FDAC, Traes_2AS_F8779F643, TRAES3BF007100060CFD_g, Traes_6BL_EFB7FE3FA, Traes_6DL_AAE181FC9, Traes_5DL_D314E9749, Traes_6AS_AAFB69F4D, Traes_5DL_872BFB63D, Traes_6BL_260423FAA, Traes_5BL_ADF77F4EC, Traes_5BL_1F22A523A, Traes_2BS_7FC94DB4A, Traes_5DS_A4147A90B, Traes_7DL_2E2B0F661, Traes_4BS_6D714F995, Traes_2DS_D6FC51893, Traes_4AL_7742FFD9E, Traes_5BL_C503B8BA9, Traes_3DL_2337AC76F, Traes_4DL_DB910AB91, Traes_2AL_B0BFE9579, Traes_4DS_717A43204, Traes_3AS_0945162AC, Traes_6AS_36EAEADDD,
Traes_4DS_70CD809D5, Traes_6DL_AF0A9560C, Traes_2DS_87CA4E8C1, Traes_5DL_2E02A59D2, Traes_5BL_AA00F9B3E, Traes_5BL_BA26BA910, Traes_2BS_95DDA9F54, Traes_2DL_25423D70F, Traes_4DL_35A849A611, TRAES3BF035400080CFD_g, TRAES3BF036700020CFD_g, Traes_4BL_9646AA936, Traes_6BL_5D60CC297, TRAES3BF023400010CFD_g, Traes_6AL_54463F0BC, Traes_6AL_3F7362FA8, Traes_4AL_6C152CCAE, Traes_7AL_26650EF5F, Traes_2DS_E3D10BE21, TRAES3BF092700020CFD_g, TRAES3BF092100040CFD_g, Traes_5BL_92159B5D4, Traes_6BL_208DCC913, Traes_6DL_8C9B1AD8A, Traes_1AL_4838D477F,
Traes_5BL_59E732F7F, Traes_4BS_06DC8C269, TRAES3BF026900020CFD_g, Traes_1DL_1C2565F40, Traes_5BL_54241D412, Traes_2BL_182A8D17E, Traes_6AL_300B78880, Traes_4BL_ED179D9DC, TRAES3BF021800220CFD_g, Traes_4DL_6CBA19E86, Traes_2DL_EB929985E, Traes_5DL_814295E4A, Traes_4AL_922EC410A, Traes_2DS_99538A3AE, Traes_1AL_1F3A0CD1F, Traes_1AL_F953D22B2, Traes_1AS_12E5ECBE2, TRAES3BF046400010CFD_g, Traes_1DS_A477459F0, TRAES3BF053500190CFD_g, Traes_5BL_AB802B5C4, Traes_5DL_51AF771E9, Traes_7DS_8073D5F81, TRAES3BF014700070CFD_g, TRAES3BF024200030CFD_g,
Traes_5DL_2196AFF0C, Traes_1DL_7AA35A6F01, Traes_2BS_CF8B74553, Traes_5DL_09D912A61, Traes_7DL_3D7E91E2B, Traes_4BS_BF4E1D29E, TRAES3BF279000250CFD_g, Traes_2BS_F41169FD5, Traes_6AS_9E9307CF8, Traes_5DL_25A5AE186, Traes_4BL_ED7853AD9, Traes_5AS_EB41C50A4, TRAES3BF027200020CFD_g, Traes_4AS_48684D448, Traes_7BS_5B1CB20FF, Traes_2DL_C6A37F731, Traes_5BL_89C8171B61, Traes_5BL_99E4AE143, Traes_2AL_AD2FECFF6, TRAES3BF011400010CFD_g, Traes_4BL_C4A35201C, Traes_4DL_24A409A80, Traes_2DL_F8610D3BF, Traes_7DL_068D6801C, TRAES3BF087500020CFD_g,
Traes_5BL_209D4B5DC, Traes_7AS_3BBFC8859, Traes_7BL_B473BE1A5, Traes_1AL_9873095B9, Traes_2BL_1BD892BA9, TRAES3BF068500040CFD_g, Traes_4BS_86704D7461, Traes_6AS_97A83A8F3, EPlTAEG00000007769, Traes_1BL_B334830501, Traes_2DL_317A97496, Traes_2BS_1AACEAB55, Traes_5DS_9537FD839, Traes_3AS_6B34024DD, TRAES3BF084900020CFD_g, Traes_4AL_288923C66, Traes_5BL_0FC14FBC5, TRAES3BF003300120CFD_g, Traes_2BS_A5272B1A1, Traes_4DL_F9C8E490E, TRAES3BF055900010CFD_g, Traes_5DL_DCA3277AC, Traes_2AS_B0D5B9AC6, Traes_5DS_415E59D0D, Traes_6AS_15C1E6F18,
EPlTAEG00000008162, Traes_1DS_7B4AD551F, Traes_1BL_E21FFD5DB, Traes_2BL_A10C65FC7, Traes_4AS_3ABF977A1, Traes_5DL_F1679611A, Traes_1AS_567C0606D1, Traes_3AL_EA1728900, Traes_6AS_04F2C4A16, Traes_2BL_BAB26D065, Traes_3AL_67ECA2932, Traes_4DS_64DBC29E6, Traes_4BL_C88052634, Traes_1AL_589900728, Traes_1DS_DCE101DDA, TRAES3BF066200040CFD_g, EPlTAEG00000001368, Traes_7DL_946F0EBBA, TRAES3BF052600030CFD_g, Traes_4AL_8471BAE31, Traes_1BL_569B2BCB0, TRAES3BF024700100CFD_g, Traes_6BL_DCD9858FA, Traes_6AS_18398F328, Traes_4BS_CCC8624A4,
Traes_5BL_01C75B9B9, Traes_4AL_D654726DA, Traes_2AS_C80D3AD0F, Traes_5AL_CCB5D4FA1, TRAES3BF030300040CFD_g, Traes_5DL_E46C0C9B8, Traes_3B_C401DD79B, Traes_1AL_60B57FD46, TRAES3BF002600020CFD_g, Traes_6DL_D582C5427, Traes_2AL_F9BC5CCEA, Traes_7DL_6E488C079, Traes_4AL_BAB6D28F8, Traes_5AS_92A2943D1, Traes_6AS_C920F9BCE, Traes_3B_46EA630E4, TRAES3BF091200010CFD_TG, Traes_2BS_F0B9D7A85, Traes_2BS_8281050F11, Traes_5DL_F2A8D27D3, Traes_3B_07AB52FF8, Traes_7DS_10BB80F63, Traes_2BS_F83B4402B, Traes_4DS_D2C63F655, Traes_4AL_001CD0D65,
Traes_5AL_CD9481C81, Traes_4DL_D18E9C9F7, Traes_1AL_B01211A03, Traes_6DL_7F2175923, Traes_2BL_D5156A4A5, Traes_1AS_D7D6A7944, Traes_4BS_0D2EA290D, Traes_6AL_A0FFE997F, TRAES3BF059200030CFD_g, TRAES3BF066700040CFD_g, TRAES3BF044400070CFD_g, Traes_4AL_0A4CEFC07, Traes_2BL_574A68D2E, Traes_4BS_66E239EF61, Traes_2AS_9383BD8FC, Traes_6BL_9AB5B8B52, Traes_4BL_7E0D45FB8, Traes_4DS_374DADA2A, Traes_7AL_5DA0D4CEF, Traes_2BS_FC7817CD5, TRAES3BF091200060CFD_g, Traes_2AS_1723B9EE9, TRAES3BF061700070CFD_g, Traes_2BL_E8D5E0972, Traes_1BS_6D4A8068C,
Traes_5DS_13C2391DC, TRAES3BF055400010CFD_g, Traes_4AL_C35DFAE33, Traes_4BS_304E73D69, Traes_1AL_3AEC91025, Traes_2DL_E74CDF045, Traes_3B_E4896C4E9, Traes_6DS_BA6DAAB14, TRAES3BF082800230CFD_g, Traes_1DS_1985D8B8B, TRAES3BF146700020CFD_g, TRAES3BF168400240CFD_g, Traes_3AS_94A6D3EF0, Traes_7BL_03741F576, Traes_1BS_5CB076FEF, Traes_2AL_C2F7A0744, Traes_1BS_8B0BE0C6D, Traes_2DL_588E9C93A, Traes_2BS_0EE99D4A6, Traes_5BS_DFC509D13, TRAES3BF002200020CFD_g, Traes_2AL_87B9389B6, Traes_7DS_B4DAFB772, Traes_7DL_572EF99CA, Traes_4AS_45B416B25,
Traes_1BS_32C42BBF4, Traes_6AL_31A70E50A, Traes_1AS_67B2BC624, TRAES3BF019000010CFD_g, Traes_4BS_BE3874083, Traes_2AL_98259C56F, Traes_2BL_58B72BAF4, Traes_6AL_494EC8F6D, Traes_5BL_9EB8DE389, TRAES3BF084700010CFD_g, Traes_4AL_6BC4CD744, Traes_1AL_051FE2815, Traes_5BS_A24A39DB2, Traes_6AS_774DD61E7, Traes_7BS_782D48A8F, Traes_3AS_BF0A360A1, Traes_6AS_5BDA94A31, Traes_5DS_24AE362C4, Traes_4DS_FCCB20EC5, Traes_2BS_F7FBE9766, TRAES3BF091400350CFD_g, Traes_7DS_CB359539B, Traes_6AS_709C99BD1, Traes_6DS_188C0F26E, TRAES3BF013300050CFD_g,
Traes_2DS_9C0C983B2, Traes_2BL_16BE5361C, Traes_1AL_E05417AFD, Traes_5BL_B25C017A2, Traes_1AL_F46285EB2, TRAES3BF279600050CFD_g, Traes_1AL_C4A75551B, TRAES3BF091200130CFD_g, Traes_2DL_A034431E6, Traes_6AL_763D3A3AD, Traes_5BL_990E3FD07, Traes_5DL_537AB8CB6, Traes_1AL_0BA66AE56, Traes_4BL_0C0D8BFBC1, Traes_5BL_B3E5A2386, Traes_7DS_4FA14F0F3, Traes_4AS_669BAF6C7, Traes_6AL_F80E569D0, Traes_2DL_611BC53C7, Traes_5DS_3CDA32B3D, Traes_4DL_018609759, Traes_5BL_95EF673E3, Traes_1DL_A60378C88, Traes_1DL_EA273E434, Traes_4DL_711FD92F8,
Traes_6DL_16279F989, TRAES3BF073700190CFD_g, Traes_7DS_8C28BEC12, Traes_2AS_2C198FE96, Traes_4BL_D92C1DF15, Traes_5DL_8CFA2D036, Traes_2AS_C4A07DA1D, Traes_2AL_07C3904E3, Traes_2DS_32D9480D5, Traes_2BS_273971066, Traes_6DL_6EAFDB56C, Traes_3DL_38B762939, Traes_6DL_162F04063, Traes_5BS_F5CC380DC, Traes_2DL_58A8C528E, Traes_2DL_A6FF7DC51, Traes_4BS_2EF28EDA6, TRAES3BF279000280CFD_g, Traes_3AL_3D19027C2, TRAES3BF109700020CFD_g, Traes_1AS_24B359757, Traes_2DL_96644BB09, Traes_7AL_B0DAD3EF4, Traes_3B_68BC37DD8, Traes_3AS_73D6F236D,
Traes_7DL_162505318, Traes_5BL_BAEA21F06, Traes_2BL_181134445, Traes_5BL_1CE9B2BCD, Traes_5BL_AABE48ABF, Traes_1AS_E59F412BC, Traes_4DL_2FB4B910F, Traes_4DS_F6AC4A72D, EPlTAEG00000008255, Traes_4BS_6AFF9C78A, Traes_4BS_8A3624C6A, Traes_4BS_90B1466AD, Traes_6DS_79B5AFE42, Traes_4DS_8075EBF55, Traes_2AS_D9B22FAE2, Traes_7DS_1ED1DCC4C, Traes_5AL_614B7346D, Traes_6BL_7D78C7CEC, Traes_5BL_F221535E6, Traes_2AL_FB2B6601D, Traes_6AL_7F48E26F0, Traes_7DL_85376794B, Traes_2DL_CA59383D7, Traes_7BS_1253355A9, Traes_4AL_B6F28DB58,
Traes_4BL_762F09E09, Traes_2BS_6374BF6AC, Traes_4DS_551E73CE3, Traes_5BL_851C36D4F, Traes_6BS_CD19B82EC, Traes_5BL_3A44A29D2, Traes_6AS_D0CD3E6F6, Traes_2AL_E3AFEC6501, Traes_2BS_747885F4C, Traes_5BL_39E24046D, Traes_7DL_C2B1A1776, Traes_5AS_801DC2103, TRAES3BF037900060CFD_g, Traes_5DL_DD434B1AD, TRAES3BF023200020CFD_g, Traes_4BS_7A57F7E62, EPlTAEG00000001660, Traes_2BS_57E9A713F, Traes_2DS_C866A54F1, TRAES3BF114700020CFD_g, Traes_5DL_B14EBEE37, Traes_2AL_F215A8C60, Traes_4AL_31E7728B5, Traes_2BS_2A2CD501C, Traes_2BL_D586E33CB,
Traes_6AS_808CCDCE1, TRAES3BF035200210CFD_g, Traes_6AS_A67A25200, Traes_4BS_BD7AF055E, Traes_5DL_36EB5A3E5, Traes_2DL_0CDBF8F09, Traes_6AS_3AFC735F7, Traes_1BS_17F50CC8B, Traes_2DL_855C9818B, TRAES3BF011700130CFD_g, Traes_1AL_BF8F944291, Traes_5DS_E5971A8AB, Traes_4BS_D62C37689, Traes_1BL_CC5F2A1BD1, Traes_2BL_81FAC06A5, Traes_2BL_207132C6C, Traes_2BL_9672C4FC2, Traes_2DL_A8E727D85, Traes_4DL_A54720D73, Traes_2BS_E2D8C5700, Traes_2DS_0DF5B5D76, Traes_6DS_18E7954D6, Traes_5DL_DB3E0F735, Traes_5DL_4211ABEC3, Traes_7DS_05EFC1E23,
TRAES3BF178800030CFD_g, Traes_5BL_6864EDA59, TRAES3BF044200170CFD_g, Traes_1AS_22FFA416C, Traes_2BL_34819D129, Traes_5AS_780CFEDC8, EPlTAEG00000000927, TRAES3BF039600060CFD_g, Traes_1BL_82AAF9AC3, Traes_3DS_2C3897397, TRAES3BF074300080CFD_g, Traes_6AL_885470F9B, Traes_6DS_125921257, Traes_5AL_77C6F332C, Traes_1DS_F9ADC72F6, Traes_2BS_11D03D996, Traes_5DL_FF162152A, Traes_2DS_B70EEBC4E, TRAES3BF116200040CFD_g, Traes_4DL_C84A62566, Traes_2DL_7EC8EB857, Traes_5DS_05E5F7C39, Traes_6AS_FF978F899, Traes_4AS_0188B6C3C, Traes_1BS_C19ED77D4,
Traes_7DL_D1DE6B636, Traes_2BL_C4457E395, TRAES3BF025100040CFD_g, Traes_2BS_BE7D83F34, Traes_2BS_2349FA0BB, Traes_2BL_82FC435BF, Traes_2DL_D632CB68B, TRAES3BF013000040CFD_g, TRAES3BF035000110CFD_g, Traes_7DL_CE35802A0, Traes_7AL_44086C56B, Traes_1DS_4FAD3903A, Traes_7BL_3AE04C588, Traes_4AL_3D689F240, TRAES3BF004400020CFD_g, Traes_1AL_A8190CDDF, Traes_2BL_196CFF5FE, Traes_5DL_AC607C4E9, Traes_4AS_BB185944D, Traes_6AS_A883BC2B1, Traes_4DL_0564596A2, Traes_4AL_9F74E0398, Traes_6AS_A00425DAD, Traes_6DS_9BBAA0C47, Traes_4AL_6C5C604A0,
Traes_5BS_DB32A8496, Traes_2BL_430F2A5B0, Traes_6DL_B2D841DCE, Traes_6DL_D77071AD3, Traes_7DS_BC006CAB4, Traes_6BL_1EA20D10A, Traes_6BL_A8A9A2308, Traes_2BL_068034A6D, Traes_4AS_1798FE6D6, TRAES3BF010400480CFD_g, Traes_5BL_B1D508ABC, Traes_2AS_5A81D42F1, TRAES3BF015500050CFD_g, Traes_2DS_1C0609A0E, Traes_5BL_D45BBFEBC, TRAES3BF010600150CFD_g, Traes_6AS_D1274A812, Traes_2DL_54C966C6E, Traes_2DL_A951E213C, Traes_1AS_0BA9E9422, Traes_1BL_E77A765DA, TRAES3BF105900010CFD_g, Traes_5DS_A788AEF9D, Traes_5BL_8CA955C301, Traes_3AS_3829A38D8,
Traes_6DS_1DBF87531, Traes_5DL_3C2379192, Traes_5BL_3A0D38E89, Traes_1BS_544D2707F, Traes_4BL_39BDB67AA, Traes_6BL_5DF10EA41, Traes_6DL_9B3F464C91, Traes_1AL_1E78CB1E0, Traes_4BL_1302124FD, Traes_2AS_767BCB87A, TRAES3BF010400500CFD_g, Traes_4DS_8C51F91E4, Traes_6AS_F1919325C, Traes_4BL_C14D8FA9B1, Traes_5BL_796951F84, Traes_2DS_212281E7A, Traes_5AS_AEEED2FDF, Traes_4BL_71FF4A8E0, Traes_6BL_CE57C013E, Traes_5DL_C91A4AB78, Traes_6BL_EF6879B03, Traes_5BL_0973866A9, Traes_5BL_A6B94E89A2, Traes_3B_7447D77DE, TRAES3BF156400020CFD_g,
Traes_7AS_7A7C1D8B7, Traes_1BS_A31E8A897, Traes_6DL_3FF8CE8E9, Traes_5DS_EC1C1EB53, Traes_2AS_01BF89DD2, Traes_7DS_8453B74CD, Traes_1AL_B0EAE92EE, Traes_6AS_8F6522734, TRAES3BF175100080CFD_g, TRAES3BF090200040CFD_g, TRAES3BF032700130CFD_g, Traes_5DL_DE9A8CD90, Traes_4BL_2912E725F, Traes_5BL_9054A875E, Traes_7AL_03858230B, Traes_4BL_E04C8BB89, Traes_7AL_FDF10C76E, Traes_5BL_292516643, Traes_1BL_77727C83A, TRAES3BF044200220CFD_g, Traes_4AL_0C11BCA5D, Traes_6AS_8B3740C56, Traes_4AL_C038F5B80, TRAES3BF010800110CFD_g, TRAES3BF035000170CFD_g,
Traes_6AS_CC814F9FC, Traes_1BS_4C3003BC5, Traes_4BL_C3F7CB02F, Traes_5DS_6865B96FE, Traes_7BL_AEF6873D9, Traes_5DS_4F348B3E1, Traes_2AS_E5BEE3F4A, TRAES3BF054400150CFD_g, Traes_2AL_07B5CD2BB, Traes_5DL_0684F4918, Traes_2DL_A2DE091D1, Traes_5BL_7F0FD1538, Traes_4DS_C7A830CDF, Traes_7AL_8F5339EAC, TRAES3BF063300030CFD_g, Traes_3B_6F540DE65, Traes_2AL_92B6B30FD, Traes_2DL_290066D97, Traes_2DS_9F0271D1E, Traes_4DS_40F2917C7, TRAES3BF044400030CFD_g, TRAES3BF096700060CFD_g, Traes_6BL_B9A3BC971, Traes_5DL_13A2A5DC1, Traes_2AL_AF1E099E1,
EPlTAEG00000002948, TRAES3BF089600010CFD_g, Traes_2AL_83158430E, Traes_5BL_31F248871, Traes_6AS_0F9042D13, Traes_4AS_312C47A21, Traes_7DL_274501051, Traes_2BS_8D4C0F27A, TRAES3BF075100040CFD_g, Traes_2DL_DE7B0CE74, Traes_2AS_F56764D58, Traes_6AS_F7D7B9DAF1, Traes_4BS_9E371CAC81, TRAES3BF176500030CFD_g, Traes_7AS_33C351B5C, Traes_3DL_40F4B821B, Traes_2BL_DAA9A4B06, Traes_5BL_3A6F61F73, Traes_7DL_22779CF47, Traes_4DS_5C2095EE7, Traes_5DS_BCE8108C8, Traes_7AL_0B424865F, Traes_5BS_5453D6DBD, Traes_7BL_7B867F856, Traes_7AL_DDE1322B9,
Traes_1BS_417F1AF37, Traes_1BS_C5FC021491, Traes_5BL_64352E290, Traes_2BL_264CE0C2E, Traes_2AS_86E424632, Traes_2BS_83A17D7ED, Traes_2AL_CDA5C4E63, TRAES3BF117500100CFD_g, Traes_2BS_B7485FFCE, TRAES3BF151900060CFD_g, Traes_5DL_712360E45, Traes_2BL_F5AE2E5B5, Traes_4DL_945F075C9, Traes_5BL_30D8E6BE2, Traes_3AL_805BC83D8, Traes_7DL_C203DF866, Traes_6DS_7C389C178, TRAES3BF011100180CFD_g, Traes_5BL_BB99746DD, Traes_5DL_8AF4803AF, Traes_2DL_5731F5444, TRAES3BF035400040CFD_g, Traes_2DS_066867B0A, Traes_2DL_58E265E98, Traes_6BL_30B66B691,
Traes_5BL_4DB88EB25, Traes_4BS_D84A33C1A, Traes_2BL_465007C3F, Traes_4BL_84AF7ABD3, Traes_7AL_52779A5E2, Traes_1BL_A98B89218, Traes_4DL_A266BC7CA, Traes_2DL_A1A66D0AE, Traes_1DS_6FF709A49, TRAES3BF014000020CFD_g, Traes_7DS_2B112FA9C, Traes_5BL_8CE434596, Traes_6AS_E3641A97B, TRAES3BF058200060CFD_g, TRAES3BF036000140CFD_g, Traes_2BL_B64F61BB8, Traes_4BL_64CA7E17F, Traes_1DS_346A34A43, TRAES3BF078400020CFD_g, Traes_1DL_BF9577AE1, Traes_5DL_227F37A1B, TRAES3BF069300030CFD_g, Traes_4AL_A7892B623, TRAES3BF058500020CFD_g, TRAES3BF021600110CFD_g,
EPlTAEG00000001057, Traes_3AL_BCEE19E91, TRAES3BF088900020CFD_g, Traes_1BL_FF827FAE21, Traes_4BL_D916CAE96, TRAES3BF016200080CFD_g, Traes_2DS_0DA073DBD, Traes_4DS_F7564F169, Traes_5BL_41CB33323, TRAES3BF050900090CFD_g, Traes_5BS_BA5675E0D, TRAES3BF109900040CFD_g, Traes_2DL_B97FE9B6B, Traes_2AS_72C4C0EAC, Traes_2BL_3198833F4, Traes_1AS_F4697DFFA, Traes_1BL_D406F09CA, TRAES3BF093600020CFD_TG, Traes_7BL_E42AD3557, TRAES3BF111700070CFD_g, Traes_4DS_1724ED9FB, Traes_2AS_F86C812D8, Traes_1BL_79AAA4CC6, Traes_6AS_DAF6516B9, EPlTAEG00000006291,
Traes_6AL_8ADA81D70, TRAES3BF045500080CFD_g, Traes_7BL_32D057953, Traes_5BL_EAEE332DB, Traes_7BS_1542EA53A, Traes_6AL_710D8A360, TRAES3BF089000130CFD_g, Traes_1BS_C035089E3, Traes_5DL_97788E63E, Traes_6DL_23023A9BB, TRAES3BF046300100CFD_g, Traes_4DS_30EA6A44D, Traes_5DS_11634238C, Traes_5BL_4F60A68E8, Traes_2BS_0FC4E2A69, TRAES3BF004400050CFD_g, Traes_4AS_49B7C03AA, Traes_6DL_A4492DF02, TRAES3BF045200020CFD_g, Traes_5BL_39F8537DB, Traes_3DL_6065765A2, Traes_4DS_B2986952C, TRAES3BF092000230CFD_g, Traes_2BS_93216D5CB, Traes_6DL_D834C3B20,
Traes_1DS_C62BCA222, Traes_4BS_C5754B642, Traes_5DL_D62C30008, Traes_2DS_E6F8B8DE0, Traes_2BL_A1A475B0F, Traes_2DL_AADC2EA0F, Traes_7DS_B25E4D3C2, Traes_5BL_67DAB39A6, Traes_6BL_090822FBB, Traes_5BL_9A25C13B9, Traes_4BL_85FA0FC2C, Traes_2AS_FE1AB0118, Traes_2DL_E37ECDD6E, Traes_2DS_522AEFAC9, Traes_7DL_48DC8466C, Traes_1BL_989BB4194, Traes_4AS_2BFF0F5E9, Traes_4AL_3193F9838, Traes_5DL_D418E8B7D, TRAES3BF091300110CFD_g, Traes_3AL_D3D600952, Traes_4BL_33899BB0D, Traes_1BL_BD8EBC16E, Traes_6AS_328702561, TRAES3BF134600010CFD_g,
Traes_4AL_77443F71A, Traes_1AL_26738ACDC, TRAES3BF026700020CFD_g, Traes_5BL_2889AFDC6, Traes_4AS_349C5B246, Traes_5DL_A12BC4EDE, TRAES3BF023500020CFD_g, Traes_2DL_529E6D77D, TRAES3BF168600050CFD_g, Traes_6DL_7FBDCD7EC, TRAES3BF078300030CFD_g, TRAES3BF266000010CFD_g, Traes_3AS_C77080617, Traes_7AS_E0CFEBBBE, TRAES3BF062500080CFD_g, Traes_5BS_530BD50C3, TRAES3BF116200010CFD_g, Traes_5BL_A93FDEA41, Traes_5BL_6A1B25FF7, Traes_5BS_733454DB3, Traes_7DL_7CB3A1900, Traes_5DL_6EB132F55, Traes_1AL_79782481A, Traes_1BL_AE96138DA, Traes_2BS_99DE3BD8C,
Traes_4DS_675275150, Traes_4DS_CB5AE2007, TRAES3BF082400010CFD_g, Traes_7DS_2B9026548, Traes_2AL_D7BC14E66, Traes_5BS_BF3C2FF6B, Traes_5BL_D64EE8FD3, Traes_5BL_F361784D1, Traes_6AS_CB80AF5D2, Traes_4DS_83318FF4D, Traes_1BL_F885C7819, Traes_1DS_8FE31BBF3, Traes_7BS_20BB970B7, Traes_1BL_D646A187D, Traes_4AL_1DD720D50, Traes_7DL_58AA67AD7, Traes_6DS_3A1EA267A, Traes_3AL_E5CB24F80, Traes_5AS_D727B3D53, Traes_3DL_F771B902A, Traes_5AL_E11102EB5, Traes_6AS_497994642, Traes_2DL_F4640A08C, Traes_5DL_63DB7423A, Traes_3AS_007024113,
TRAES3BF003800020CFD_g, EPlTAEG00000004202, Traes_5BS_C3B48D8CC, Traes_2DL_4DDB43311, Traes_4BS_253B1C28D, Traes_5BL_839A94309, Traes_5DS_D863512AE, Traes_1AL_9F9DD51FC, TRAES3BF058900020CFD_g, Traes_6DL_4C8B9B569, Traes_3AL_07F1A5484, TRAES3BF059100010CFD_g, Traes_7BL_C99BF5CA9, Traes_2BS_CCF195D52, TRAES3BF280300010CFD_g, Traes_2BS_EB9A410DE, Traes_2BL_AA93EA511, Traes_1AS_46D047EC3, Traes_4AL_BCBD043BB, Traes_4BS_76F773B8A, Traes_7DS_19464EE9E, TRAES3BF061600150CFD_g, Traes_2DS_6CCBE2BA7, Traes_5DL_034CABEFD, Traes_5BL_621EC49171,
Traes_1AS_92A698B19, Traes_5BL_553BE31FE, Traes_5DL_9ED6A8DF6, TRAES3BF272100020CFD_g, Traes_1DS_D488A8ABF, Traes_7DS_F474E22D7, Traes_1DL_122F16FB2, TRAES3BF019300030CFD_g, TRAES3BF069600160CFD_g, Traes_1DL_05B2D4ED0, Traes_2AS_AB5AB7451, TRAES3BF052700160CFD_g, Traes_4BL_AF807E1AC, Traes_7DL_97626F39E, Traes_7AL_29CA73682, Traes_4AL_8952EE772, TRAES3BF044200150CFD_g, Traes_2DS_8DFDD01F1, EPlTAEG00000007895, Traes_5BL_D70231FC6, Traes_4BS_3C86E1332, TRAES3BF093800050CFD_g, Traes_3DL_325474F3D, Traes_5BL_5A815D611, Traes_4AL_2126BB3BD,
Traes_2AL_52D3F9AF41, TRAES3BF076900060CFD_g, Traes_6DL_246CD6A82, Traes_2BS_C33C0586A, Traes_6AS_F7D7B9DAF, Traes_2BL_428FAB7F7, TRAES3BF044200230CFD_g, Traes_2DS_C5644B902, Traes_5BS_718A5CC39, TRAES3BF087800040CFD_g, Traes_6BL_6D7561359, Traes_2AL_F73AFACB4, TRAES3BF060400080CFD_g, Traes_6AS_658FD4BB5, TRAES3BF168400330CFD_g, TRAES3BF142500040CFD_g, Traes_4AL_DA4353501, Traes_6AS_D49C93E84, Traes_1AL_3CE563661, Traes_1BL_2B5FBD5D8, TRAES3BF078400030CFD_g, Traes_6DS_0077155BE, TRAES3BF115000150CFD_g, Traes_2DS_0D473ECD5, Traes_2DL_A4E7299EA,
Traes_5BS_5361C483D, Traes_2DS_B13F5A980, Traes_7BL_95B1705A2

Regulon: Traes_2BS_B1A73C7A8 targets
